(R)-pantothenate biosynthesis in Tenacibaculum singaporense

Class: Cofactor biosynthesis. Proteins placed by automatic annotation (unreviewed entries).

Sub-pathway: (R)-pantoate from 3-methyl-2-oxobutanoate
Step 1 of 2: 3-methyl-2-oxobutanoate hydroxymethyltransferase (EC 2.1.2.11). Genes: panB (D6T69_01200, A0A3Q8RS34)
  (6R)-5,10-methylene-5,6,7,8-tetrahydrofolate + 3-methyl-2-oxobutanoate + H2O = 2-dehydropantoate + (6S)-5,6,7,8-tetrahydrofolate [RHEA:11824]

Sub-pathway: beta-alanine from L-aspartate
Step 1 of 1: aspartate 1-decarboxylase (EC 4.1.1.11). Genes: panD (D6T69_03650, A0A3S8R4A7)
  L-aspartate + H(+) = beta-alanine + CO2 [RHEA:19497]

Sub-pathway: (R)-pantothenate from (R)-pantoate and beta-alanine
Step 1 of 1: pantoate--beta-alanine ligase (AMP-forming) (EC 6.3.2.1). Genes: panC (D6T69_03645, A0A3S8R4W9)
  (R)-pantoate + beta-alanine + ATP = (R)-pantothenate + AMP + diphosphate + H(+) [RHEA:10912]
